L-histidine biosynthesis in Trichoplax adhaerens

Class: Amino-acid biosynthesis. Proteins placed by automatic annotation (unreviewed entries).

Sub-pathway: L-histidine from 5-phospho-alpha-D-ribose 1-diphosphate
Step 8 of 9: histidinol-phosphatase (EC 3.1.3.15). Genes: TRIADDRAFT_25985 (B3RWH6)
  L-histidinol phosphate + H2O = L-histidinol + phosphate [RHEA:14465]
